Araha.4168s0010 targets
Arabidopsis halleri, PlantRegMap

Method: promoter motif matches that lie in conserved elements or pass the FunTFBS conservation filter

Targets with a functional binding site (FunTFBS) (11):
Araha.5150s0016, Araha.2923s0009, Araha.13660s0003, Araha.14596s0002, Araha.12397s0017, Araha.14596s0001, Araha.16335s0001, Araha.11209s0004, Araha.3365s0001, Araha.14933s0005, Araha.3726s0003

Targets with a motif in a conserved element (126):
Araha.1971s0007, Araha.1057s0001, Araha.3390s0001, Araha.3358s0010, Araha.23425s0001, Araha.41394s0002, Araha.10230s0011, Araha.5007s0005, Araha.18293s0001, Araha.11745s0001, Araha.6604s0004, Araha.29289s0005, Araha.2660s0013, Araha.1135s0009, Araha.1407s0014, Araha.11756s0260, Araha.1670s0002, Araha.14813s0003, Araha.21185s0008, Araha.11949s0003, Araha.12600s0004, Araha.1435s0003, Araha.2295s0001, Araha.3147s0007, Araha.2908s0008,
Araha.39991s0002, Araha.10851s0001, Araha.3134s0014, Araha.4280s0002, Araha.0971s0022, Araha.7496s0004, Araha.25336s0005, Araha.3974s0020, Araha.2117s0011, Araha.21552s0004, Araha.2506s0013, Araha.22650s0012, Araha.18948s0003, Araha.8558s0002, Araha.7389s0009, Araha.17879s0006, Araha.4860s0005, Araha.31530s0001, Araha.9891s0005, Araha.3451s0017, Araha.3206s0003, Araha.11492s0014, Araha.9024s0002, Araha.26927s0001, Araha.7999s0003,
Araha.11355s0006, Araha.6213s0005, Araha.10017s0011, Araha.7206s0013, Araha.11828s0015, Araha.7683s0010, Araha.1407s0013, Araha.22681s0002, Araha.4280s0001, Araha.4673s0004, Araha.4996s0003, Araha.3147s0006, Araha.0550s0006, Araha.31626s0001, Araha.9540s0002, Araha.5007s0004, Araha.12420s0004, Araha.1084s0008, Araha.5904s0009, Araha.0156s0001, Araha.5599s0012, Araha.17879s0005, Araha.0709s0007, Araha.8335s0012, Araha.36143s0004,
Araha.27935s0001, Araha.4092s0027, Araha.4235s0015, Araha.13070s0001, Araha.3362s0043, Araha.9852s0005, Araha.2722s0006, Araha.4486s0005, Araha.16265s0008, Araha.4066s0003, Araha.0650s0008, Araha.0118s0008, Araha.23444s0009, Araha.25436s0003, Araha.2211s0003, Araha.5052s0008, Araha.29531s0007, Araha.12033s0008, Araha.18842s0004, Araha.3362s0018, Araha.24929s0002, Araha.18075s0001, Araha.2769s0010, Araha.12066s0002, Araha.15352s0001,
Araha.22300s0003, Araha.39079s0006, Araha.10017s0005, Araha.15448s0003, Araha.10283s0004, Araha.39079s0007, Araha.33476s0001, Araha.3271s0004, Araha.18459s0008, Araha.4673s0005, Araha.4996s0004, Araha.11408s0001, Araha.2119s0018, Araha.3112s0002, Araha.0407s0003, Araha.2769s0006, Araha.6262s0007, Araha.23444s0007, Araha.7037s0003, Araha.7037s0002, Araha.22556s0009, Araha.7363s0002, Araha.23444s0011, Araha.14397s0004, Araha.7612s0010,
Araha.4194s0004
